Carbohydrate-active enzymes of one genome, by CAZy family (locus or protein name [GenBank protein]).
Glycoside Hydrolases (GH) in 9 proteins; GlycosylTransferases (GT) in 24 proteins; Carbohydrate Esterases (CE) in 1 proteins; Carbohydrate-Binding Modules (CBM) in 3 proteins

GH3
  A6L27_01260 [ANX25108.1]
GH23
  A6L27_04960 [ANX25733.1]
  A6L27_07715 [ANX26194.1]
GH23+CBM50+CBM50
  A6L27_08575 [ANX26345.1]
GH65
  A6L27_05660 [ANX25852.1]
GH102
  A6L27_03635 [ANX25518.1]
GH103
  A6L27_08655 [ANX26361.1]
GH108
  A6L27_09730 [ANX26542.1]
GHnc
  A6L27_02335 [ANX25295.1]
GT2
  A6L27_06445 [ANX25991.1]
  A6L27_08925 (fragment) [ANX26405.1]
  A6L27_08920 (fragment) [ANX26404.1]
  A6L27_05070 [ANX25753.1]
GT4
  A6L27_06440 [ANX25990.1]
  A6L27_02595 [ANX26832.1]
  A6L27_01615 [ANX25171.1]
  A6L27_10805 (fragment) [ANX26959.1]
  A6L27_01620 [ANX25172.1]
GT4+GT97
  A6L27_03415 [ANX25484.1]
GT9
  A6L27_07380 [ANX26139.1]
  A6L27_03800 [ANX25544.1]
GT19
  A6L27_02735 [ANX25362.1]
GT25
  A6L27_05075 [ANX25754.1]
  A6L27_05085 [ANX25756.1]
GT28
  A6L27_05855 [ANX25884.1]
GT30
  A6L27_03705 [ANX25528.1]
GT51
  A6L27_01555 [ANX25159.1]
  A6L27_05495 [ANX25824.1]
GT52
  A6L27_10275 [ANX26632.1]
GT104
  A6L27_10190 [ANX26619.1]
GT107+GT107
  A6L27_03375 (fragment) [ANX26839.1]
GT119
  A6L27_05850 [ANX26881.1]
CE11
  A6L27_03685 [ANX25525.1]
CBM50
  A6L27_03215 [ANX25447.1]
CBM50+CBM50
  A6L27_07600 [ANX26176.1]

This is Neisseria meningitidis M09293.